EMBL GEMs Rhizobium oryzae B4P: Transport, extracellular
Organism: Rhizobium oryzae B4P
29 reactions and 23 genes.
The model file names no subsystems; reactions are grouped by the subsystem or pathway that their identifiers have in BiGG, VMH, KEGG or MetaCyc, so a group may be only a fragment of its pathway.

1. Acetoacetate transport via proton symport
   Acetoacetate [extracellular space] + H+ [extracellular space] ⇌ Acetoacetate [cytosol] + H+ [cytosol]

2. Acetaldehyde reversible transport
   Acetaldehyde [extracellular space] ⇌ Acetaldehyde [cytosol]
   Genes: none (spontaneous)

3. N-acetylneuraminate proton symport
   N-Acetylneuraminate [extracellular space] + H+ [extracellular space] → N-Acetylneuraminate [cytosol] + H+ [cytosol]
   Genes: WP_085421577.1

4. 2 oxoglutarate reversible transport via symport
   2-Oxoglutarate [extracellular space] + H+ [extracellular space] ⇌ 2-Oxoglutarate [cytosol] + H+ [cytosol]
   Genes: WP_085421577.1

5. L arganine reversible transport via proton symport
   L-Arginine [extracellular space] + H+ [extracellular space] → L-Arginine [cytosol] + H+ [cytosol]
   Genes: WP_085424573.1

6. ARGtiDF
   L-Arginine [extracellular space] ⇌ L-Arginine [cytosol]
   Genes: WP_085424573.1

7. Aspartate transport via proton symport (2 H)
   L-Aspartate [extracellular space] + 2 H+ [extracellular space] → L-Aspartate [cytosol] + 2 H+ [cytosol]
   Genes: WP_085421012.1

8. Butyrate transport via proton symport, reversible
   Butyrate (n-C4:0) [extracellular space] + H+ [extracellular space] ⇌ Butyrate (n-C4:0) [cytosol] + H+ [cytosol]

9. Benzoate transport (diffusion)
   Benzoate [extracellular space] ⇌ Benzoate [cytosol]
   Genes: none (spontaneous)

10. CO2 transporter via diffusion
   CO2 [extracellular space] ⇌ CO2 [cytosol]
   Genes: none (spontaneous)

11. Deoxyribose transport via ABC system
   ATP [cytosol] + H2O [cytosol] + Deoxyribose [extracellular space] → ADP [cytosol] + H+ [cytosol] + Phosphate [cytosol] + Deoxyribose [cytosol]

12. Ethanolamine transport via diffusion  extracellular
   Ethanolamine [extracellular space] ⇌ Ethanolamine [cytosol]

13. Fumarate transport via proton symport (2 H)
   Fumarate [extracellular space] + 2 H+ [extracellular space] → Fumarate [cytosol] + 2 H+ [cytosol]
   Genes: WP_085421012.1

14. H2O transport via diffusion
   H2O [extracellular space] ⇌ H2O [cytosol]
   Genes: WP_085421732.1 (can also be spontaneous)

15. H2St
   Hydrogen sulfide [extracellular space] ⇌ Hydrogen sulfide [cytosol]
   Genes: none (spontaneous)

16. Potassium reversible transport  via proton symport
   H+ [extracellular space] + Potassium [extracellular space] → H+ [cytosol] + Potassium [cytosol]
   Genes: WP_085423181.1

17. LYStiDF
   L-Lysine [extracellular space] ⇌ L-Lysine [cytosol]
   Genes: WP_085424573.1

18. Malate transport via proton symport (2 H)
   2 H+ [extracellular space] + L-Malate [extracellular space] → 2 H+ [cytosol] + L-Malate [cytosol]
   Genes: WP_085421012.1

19. Maltotetraose transport via ABC system, EC 3.6.3
   ATP [cytosol] + H2O [cytosol] + Maltotetraose [extracellular space] → ADP [cytosol] + H+ [cytosol] + Maltotetraose [cytosol] + Phosphate [cytosol]
   Genes: WP_085421740.1 and WP_085423620.1 and WP_085423622.1

20. Sodium proton antiporter  HNA is 11
   Sodium [cytosol] + H+ [extracellular space] → H+ [cytosol] + Sodium [extracellular space]
   Genes: WP_085421160.1 or WP_085422721.1 or WP_085422722.1 or WP_085422723.1 or WP_085422724.1 or WP_085422725.1 or WP_085422726.1 or WP_085423374.1 or WP_085424894.1

21. Ammonia reversible transport
   Ammonium [extracellular space] ⇌ Ammonium [cytosol]
   Genes: WP_085419737.1 (can also be spontaneous)

22. O2 transport  diffusion
   O2 [extracellular space] ⇌ O2 [cytosol]
   Genes: none (spontaneous)

23. Phosphate reversible transport via symport
   H+ [extracellular space] + Phosphate [extracellular space] ⇌ H+ [cytosol] + Phosphate [cytosol]
   Genes: WP_085422427.1 or WP_085423202.1

24. L proline reversible transport via proton symport
   H+ [extracellular space] + L-Proline [extracellular space] ⇌ H+ [cytosol] + L-Proline [cytosol]
   Genes: WP_085421577.1

25. SO4t4 2
   2 Sodium [extracellular space] + Sulfate [extracellular space] → 2 Sodium [cytosol] + Sulfate [cytosol]
   Genes: WP_085420294.1

26. Spermidine transport out via proton antiport
   Spermidine [cytosol] + H+ [extracellular space] → H+ [cytosol] + Spermidine [extracellular space]
   Genes: WP_085424876.1

27. Succinate transport via proton symport (2 H)
   2 H+ [extracellular space] + Succinate [extracellular space] → 2 H+ [cytosol] + Succinate [cytosol]
   Genes: WP_085421012.1

28. Ornithine transport via diffusion
   Ornithine [extracellular space] ⇌ Ornithine [cytosol]
   Genes: WP_085424573.1

29. Putrescine/ornithine antiporter
   Ornithine [cytosol] + Putrescine [extracellular space] ⇌ Putrescine [cytosol] + Ornithine [extracellular space]
   Genes: WP_085423690.1